Coenzyme A biosynthesis in Erythrobacter dokdonensis DSW-74

Class: Cofactor biosynthesis. Proteins placed by automatic annotation (unreviewed entries).

Sub-pathway: CoA from (R)-pantothenate
Step 1 of 5: pantothenate kinase (EC 2.7.1.33). Genes: coaX (I603_0655, A0A1A7BJ75)
  (R)-pantothenate + ATP = (R)-4'-phosphopantothenate + ADP + H(+) [RHEA:16373]
Step 3 of 5: phosphopantothenoylcysteine decarboxylase (EC 4.1.1.36); phosphopantothenate--cysteine ligase (CTP) (EC 6.3.2.5). Genes: coaBC (I603_2736, A0A1A7BF39)
  N-[(R)-4-phosphopantothenoyl]-L-cysteine + H(+) = (R)-4'-phosphopantetheine + CO2 [RHEA:16793]
  (R)-4'-phosphopantothenate + L-cysteine + CTP = N-[(R)-4-phosphopantothenoyl]-L-cysteine + CMP + diphosphate + H(+) [RHEA:19397]
Step 4 of 5: pantetheine-phosphate adenylyltransferase (EC 2.7.7.3). Genes: coaD (I603_1288, A0A1A7BL08)
  (R)-4'-phosphopantetheine + ATP + H(+) = 3'-dephospho-CoA + diphosphate [RHEA:19801]
Step 5 of 5: dephospho-CoA kinase (EC 2.7.1.24). Genes: coaE (I603_1983, A0A1A7BHT8)
  3'-dephospho-CoA + ATP = ADP + CoA + H(+) [RHEA:18245]
